A KEGG organism pathway
Organism: Fructilactobacillus ixorae (Prokaryotes > Bacteria > Bacilli > Fructilactobacillus)
Genes are placed on KEGG's reference pathway by orthology. The organism may not use every step.

[Genes]
* mutS (M8332_02600): DNA mismatch repair protein MutS [K03555]
* M8332_02660: endonuclease MutS2 [K07456]
* mutL (M8332_02605): DNA mismatch repair endonuclease MutL [K03572]
* pcrA (M8332_05030): DNA helicase PcrA [K03657; EC 5.6.2.4]
* M8332_05475: AAA family ATPase [K03657; EC 5.6.2.4]
* xseA (M8332_03265): exodeoxyribonuclease VII large subunit [K03601; EC 3.1.11.6]
* M8332_03270: exodeoxyribonuclease VII small subunit [K03602; EC 3.1.11.6]
* recJ (M8332_04265): single-stranded-DNA-specific exonuclease RecJ [K07462; EC 3.1.-.-]
* ssb (M8332_00040): single-stranded DNA-binding protein [K03111]
* ssb (M8332_07055): single-stranded DNA-binding protein [K03111]
* dnaE (M8332_03765): DNA polymerase III subunit alpha [K02337; EC 2.7.7.7]
* M8332_03995: PolC-type DNA polymerase III [K03763; EC 2.7.7.7]
* dnaN (M8332_00010): DNA polymerase III subunit beta [K02338; EC 2.7.7.7]
* dnaX (M8332_01715): DNA polymerase III subunit gamma/tau [K02343; EC 2.7.7.7]
* holA (M8332_04340): DNA polymerase III subunit delta [K02340; EC 2.7.7.7]
* holB (M8332_01750): DNA polymerase III subunit delta' [K02341; EC 2.7.7.7]
* M8332_02005: 3'-5' exonuclease [K02342; EC 2.7.7.7]
* M8332_02875: exonuclease domain-containing protein [K02342; EC 2.7.7.7]
* ligA (M8332_05025): NAD-dependent DNA ligase LigA [K01972; EC 6.5.1.2]
* M8332_07140: Dam family site-specific DNA-(adenine-N6)-methyltransferase [K06223; EC 2.1.1.72]

This pathway is Mismatch repair - Fructilactobacillus ixorae.
KEGG pathway fix03430
Class: Genetic Information Processing > Replication and repair
